L-isoleucine biosynthesis in Gallibacterium genomosp. 3

Class: Amino-acid biosynthesis. Proteins placed by automatic annotation (unreviewed entries).

Sub-pathway: 2-oxobutanoate from L-threonine
Step 1 of 1: threonine ammonia-lyase (EC 4.3.1.19). Genes: ilvA (QV01_05805, A0A1A7NSU1)
  L-threonine = 2-oxobutanoate + NH4(+) [RHEA:22108]

Sub-pathway: L-isoleucine from 2-oxobutanoate
Step 1 of 4: acetolactate synthase (EC 2.2.1.6). Genes: QV01_05790 (A0A1A7NQX3), QV01_00170 (A0A1A7NUS0), ilvH (QV01_00165, A0A1A7Q2J5)
  2 pyruvate + H(+) = (2S)-2-acetolactate + CO2 [RHEA:25249]
Step 2 of 4: ketol-acid reductoisomerase (NADP(+)) (EC 1.1.1.86); ketol-acid reductoisomerase [NAD(P)(+)] (EC 1.1.1.383). Genes: ilvC (QV01_06455, A0A1A7NQB8)
  (2R)-2,3-dihydroxy-3-methylbutanoate + NADP(+) = (2S)-2-acetolactate + NADPH + H(+) [RHEA:22068]
  (2R,3R)-2,3-dihydroxy-3-methylpentanoate + NADP(+) = (S)-2-ethyl-2-hydroxy-3-oxobutanoate + NADPH + H(+) [RHEA:13493]
Step 3 of 4: dihydroxy-acid dehydratase (EC 4.2.1.9). Genes: ilvD (QV01_05800, A0A1A7NPA1)
  (2R)-2,3-dihydroxy-3-methylbutanoate = 3-methyl-2-oxobutanoate + H2O [RHEA:24809]
  (2R,3R)-2,3-dihydroxy-3-methylpentanoate = (S)-3-methyl-2-oxopentanoate + H2O [RHEA:27694]
Step 4 of 4: branched-chain-amino-acid transaminase (EC 2.6.1.42). Genes: QV01_07880 (A0A1A7NP84)
  L-leucine + 2-oxoglutarate = 4-methyl-2-oxopentanoate + L-glutamate [RHEA:18321]
  L-valine + 2-oxoglutarate = 3-methyl-2-oxobutanoate + L-glutamate [RHEA:24813]
  L-isoleucine + 2-oxoglutarate = (S)-3-methyl-2-oxopentanoate + L-glutamate [RHEA:24801]
